Organism: Streptococcus pyogenes M1 GAS SF370, genome GCF_000006785.2 (Bacilli); 2 of 8 orthologous groups of one pathway present.

- PdxB, 4-phosphoerythronate dehydrogenase (COG1052; EC 1.1.1.290): SPY_RS04900 (WP_010922317.1, 330 aa)
- pdxK, Pyridoxal/pyridoxine/pyridoxamine kinase (COG2240; EC 2.7.1.35): SPY_RS05055 (WP_010922339.1, 288 aa)
Not found in this genome: dxs (COG1154), pdxA (COG1995), pdxJ (COG0854), pdxH (COG0259), SNZ1 (COG0214), SNZ2 (COG0311)

Pathway or system: Pyridoxal phosphate biosynthesis.
